Organism: Heterocephalus glaber
Source: Rat Genome Database Pathway Ontology annotations
Evidence codes: ISO sequence orthology

Genes annotated directly (2):
- Arnt: ISO PMID:1317062
- Ahr: ISO PMID:10639156

Pathway: aryl hydrocarbon receptor signaling pathway
The aryl hydrocarbon receptor (AhR) is a transcription factor whose ligands include a variety of aromatic hydrocarbons and which regulates the expression of phase I and phase II drug- and xenobiotic-metabolizing enzymes. Phase I enzymes convert otherwise inactive hydrocarbons into active metabolites with potential carcinogenic effects, thus rendering AhR a player in tumor initiation.
Identifier: PW:0000370
Synonyms: AhR signaling pathway
Parent terms: is a cellular detoxification pathway; is a xenobiotic metabolic pathway; is a basic helix-loop-helix signaling pathway
